Organism: Siminovitchia fortis XLM16, genome GCF_030123425.1 (Bacilli); 3 of 6 orthologous groups of one pathway present.

- PpsA, Phosphoenolpyruvate synthase/pyruvate phosphate dikinase (COG0574; EC 2.7.9.1;EC 2.7.9.2): QNH23_RS11905 (WP_120075552.1, 871 aa)
  pyruvate + phosphate + ATP = phosphoenolpyruvate + AMP + diphosphate + H(+); pyruvate + ATP + H2O = phosphoenolpyruvate + AMP + phosphate + 2 H(+)
- PckA, Phosphoenolpyruvate carboxykinase, ATP-dependent (COG1866; EC 4.1.1.49): QNH23_RS02095 (WP_120075256.1, 529 aa)
  oxaloacetate + ATP = phosphoenolpyruvate + ADP + CO2
- SuhB, Archaeal fructose-1,6-bisphosphatase (COG0483; EC 3.1.3.11): QNH23_RS08750 (WP_120071758.1, 266 aa)
  beta-D-fructose 1,6-bisphosphate + H2O = beta-D-fructose 6-phosphate + phosphate
Not found in this genome: PckG (COG1274), Fbp (COG0158), FbpC (COG3855)

Pathway or system: Gluconeogenesis.
